A KEGG organism pathway
Organism: Streptomyces seoulensis (Prokaryotes > Bacteria > Actinomycetota > Streptomyces)
Derived from the reference map by orthology, which does not show that the pathway is active here.

Reaction sequence 1:
1) 3-Phospho-D-glycerate => 3-Phosphonooxypyruvate. 3-Phospho-D-glycerate + NAD+ <=> 3-Phosphonooxypyruvate + NADH + H+ (R01513, EC 1.1.1.95). Catalysed by D-3-phosphoglycerate dehydrogenase / 2-oxoglutarate reductase: D0Z67_20685.
2) 3-Phosphonooxypyruvate => O-Phospho-L-serine. O-Phospho-L-serine + 2-Oxoglutarate <=> 3-Phosphonooxypyruvate + L-Glutamate (R04173, EC 2.6.1.52). Catalysed by phosphoserine aminotransferase: serC (D0Z67_12685).
3) O-Phospho-L-serine => L-Serine. O-Phospho-L-serine + H2O <=> L-Serine + Orthophosphate (R00582, EC 3.1.3.3). Catalysed by phosphoserine phosphatase: serB (D0Z67_05935).

Reaction sequence 2:
1) 5-Amino-6-(1-D-ribitylamino)uracil => 5-Amino-5-(4-hydroxybenzyl)-6-(D-ribitylimino)-5,6-dihydrouracil. 5-Amino-6-(1-D-ribitylamino)uracil + L-Tyrosine + S-Adenosyl-L-methionine <=> 5-Amino-5-(4-hydroxybenzyl)-6-(D-ribitylimino)-5,6-dihydrouracil + Iminoglycine + L-Methionine + 5'-Deoxyadenosine (R12161, EC 2.5.1.147). Catalysed by FO synthase: D0Z67_12435.
2) 5-Amino-5-(4-hydroxybenzyl)-6-(D-ribitylimino)-5,6-dihydrouracil => 7,8-Didemethyl-8-hydroxy-5-deazariboflavin. 5-Amino-5-(4-hydroxybenzyl)-6-(D-ribitylimino)-5,6-dihydrouracil + S-Adenosyl-L-methionine <=> 7,8-Didemethyl-8-hydroxy-5-deazariboflavin + Ammonia + L-Methionine + 5'-Deoxyadenosine (R12162, EC 4.3.1.32). Catalysed by FO synthase: D0Z67_12435.
3) New starting compound: (2S)-2-Phospholactate => (2S)-Lactyl-2-diphospho-5'-guanosine. (2S)-2-Phospholactate + GTP <=> (2S)-Lactyl-2-diphospho-5'-guanosine + Diphosphate (R09397, EC 2.7.7.68). Catalysed by 2-phospho-L-lactate/phosphoenolpyruvate guanylyltransferase: cofC (D0Z67_20900).
4) (2S)-Lactyl-2-diphospho-5'-guanosine + 7,8-Didemethyl-8-hydroxy-5-deazariboflavin => Coenzyme F420-0. 7,8-Didemethyl-8-hydroxy-5-deazariboflavin + (2S)-Lactyl-2-diphospho-5'-guanosine <=> Coenzyme F420-0 + GMP (R09398, EC 2.7.8.28). Catalysed by LPPG:FO 2-phospho-L-lactate transferase: D0Z67_11255.
5) Coenzyme F420-0 => Coenzyme F420-1. Coenzyme F420-0 + GTP + L-Glutamate <=> Coenzyme F420-1 + GDP + Orthophosphate (R09399, EC 6.3.2.31). Catalysed by dehydro coenzyme F420 reductase / coenzyme F420-0:L-glutamate ligase / coenzyme F420-1:gamma-L-glutamate ligase: D0Z67_11260.
6) Coenzyme F420-1 => Coenzyme F420. Coenzyme F420-1 + GTP + L-Glutamate <=> Coenzyme F420 + GDP + Orthophosphate (R09400, EC 6.3.2.34). Catalysed by dehydro coenzyme F420 reductase / coenzyme F420-0:L-glutamate ligase / coenzyme F420-1:gamma-L-glutamate ligase: D0Z67_11260.

Reaction sequence 3 (genes listed for only part of it):
1) D-Ribulose 5-phosphate + Formaldehyde => D-arabino-Hex-3-ulose 6-phosphate. Reaction R05338. No gene is listed for this step.
2) D-arabino-Hex-3-ulose 6-phosphate => D-Fructose 6-phosphate. Reaction R05339. No gene is listed for this step.
3) D-Fructose 6-phosphate => D-Fructose 1,6-bisphosphate. ATP + D-Fructose 6-phosphate <=> ADP + D-Fructose 1,6-bisphosphate (R00756, EC 2.7.1.11). Catalysed by ATP-dependent phosphofructokinase / diphosphate-dependent phosphofructokinase: D0Z67_20250, D0Z67_03180, D0Z67_07435.
4) D-Fructose 1,6-bisphosphate <=> D-Glyceraldehyde 3-phosphate. D-Fructose 1,6-bisphosphate <=> Glycerone phosphate + D-Glyceraldehyde 3-phosphate (R01068, EC 4.1.2.13). Catalysed by fructose-bisphosphate aldolase, class II: D0Z67_02220, D0Z67_15450.

Further reactions:
- Glycine => L-Serine. 5,10-Methylenetetrahydrofolate + Glycine + H2O <=> Tetrahydrofolate + L-Serine (R00945, EC 2.1.2.1). Catalysed by glycine hydroxymethyltransferase: D0Z67_17875, D0Z67_19985, D0Z67_20490.
- 2-Phospho-D-glycerate <=> Phosphoenolpyruvate. 2-Phospho-D-glycerate <=> Phosphoenolpyruvate + H2O (R00658, EC 4.2.1.11). Catalysed by enolase 1/2/3: D0Z67_11575.
- Phosphoenolpyruvate => Oxaloacetate. Orthophosphate + Oxaloacetate <=> H2O + Phosphoenolpyruvate + CO2 (R00345, EC 4.1.1.31). Catalysed by phosphoenolpyruvate carboxylase: D0Z67_11750.
- Oxaloacetate => (S)-Malate. (S)-Malate + NAD+ <=> Oxaloacetate + NADH + H+ (R00342, EC 1.1.1.37). Catalysed by malate dehydrogenase: D0Z67_17780.
- Acetate <=> Acetyl phosphate. ATP + Acetate <=> ADP + Acetyl phosphate (R00315, EC 2.7.2.1). Catalysed by acetate kinase: D0Z67_20240.
- Acetyl phosphate <=> Acetyl-CoA. Acetyl-CoA + Orthophosphate <=> CoA + Acetyl phosphate (R00230, EC 2.3.1.8). Catalysed by phosphate acetyltransferase: D0Z67_20245.
- Acetate <=> Acetyl-CoA. ATP + Acetate + CoA <=> AMP + Diphosphate + Acetyl-CoA (R00235, EC 6.2.1.1). Catalysed by acetyl-CoA synthetase: D0Z67_23485, acs (D0Z67_15890).
- (2R)-3-Sulfolactate => 3-Sulfopyruvate. (2R)-3-Sulfolactate + NAD+ <=> 3-Sulfopyruvate + NADH + H+ (R07136, EC 1.1.1.37). Catalysed by malate dehydrogenase: D0Z67_17780.
- D-Fructose 1,6-bisphosphate => D-Fructose 6-phosphate. D-Fructose 1,6-bisphosphate + H2O <=> D-Fructose 6-phosphate + Orthophosphate (R00762, EC 3.1.3.11). Catalysed by fructose-1,6-bisphosphatase II: glpX (D0Z67_18760).
- L-Serine => 5,10-Methylenetetrahydromethanopterin. L-Serine + 5,6,7,8-Tetrahydromethanopterin <=> 5,10-Methylenetetrahydromethanopterin + Glycine + H2O (R09099, EC 2.1.2.1). Catalysed by glycine hydroxymethyltransferase: D0Z67_17875, D0Z67_19985, D0Z67_20490.
- 2-Phospho-D-glycerate <=> 3-Phospho-D-glycerate (R01518, EC 5.4.2.11). Catalysed by 2,3-bisphosphoglycerate-dependent phosphoglycerate mutase: D0Z67_13245.
- Phosphoenolpyruvate => Enolpyruvoyl-2-diphospho-5'-guanosine. Phosphoenolpyruvate + GTP <=> Enolpyruvoyl-2-diphospho-5'-guanosine + Diphosphate (R12646, EC 2.7.7.105). Catalysed by 2-phospho-L-lactate/phosphoenolpyruvate guanylyltransferase: cofC.
- Enolpyruvoyl-2-diphospho-5'-guanosine + 7,8-Didemethyl-8-hydroxy-5-deazariboflavin => Dehydro coenzyme F420-0. Enolpyruvoyl-2-diphospho-5'-guanosine + 7,8-Didemethyl-8-hydroxy-5-deazariboflavin <=> GMP + Dehydro coenzyme F420-0 (R12648, EC 2.7.8.28). Catalysed by LPPG:FO 2-phospho-L-lactate transferase: D0Z67_11255.
- Dehydro coenzyme F420-0 => Coenzyme F420-0. Coenzyme F420-0 + FMN <=> Dehydro coenzyme F420-0 + Reduced FMN (R12720, EC 1.3.8.17). Catalysed by dehydro coenzyme F420 reductase / coenzyme F420-0:L-glutamate ligase / coenzyme F420-1:gamma-L-glutamate ligase: D0Z67_11260.
- Formate => CO2. Formate + NAD+ <=> H+ + CO2 + NADH (R00519, EC 1.17.1.9). Catalysed by formate dehydrogenase subunit gamma: D0Z67_05350.
- Formaldehyde => Formate. Formaldehyde + NAD+ + H2O <=> Formate + NADH + H+ (R00604, EC 1.2.1.46). Catalysed by glutathione-independent formaldehyde dehydrogenase: D0Z67_02880.
- S-(Hydroxymethyl)glutathione => S-Formylglutathione. S-(Hydroxymethyl)glutathione + NAD+ <=> S-Formylglutathione + NADH + H+ (R06983, EC 1.1.1.284). Catalysed by S-(hydroxymethyl)glutathione dehydrogenase / alcohol dehydrogenase: D0Z67_05470.

This pathway is Methane metabolism - Streptomyces seoulensis.
KEGG pathway sseo00680
Class: Metabolism > Energy metabolism

Modules complete in this genome:
- Serine biosynthesis, glycerate-3P => serine (M00020)
